Cell wall biosynthesis in Lactobacillus acidipiscis ACA DC 1533
Subsystem of AGORA2 Lactobacillus acidipiscis ACA DC 1533, a genome-scale metabolic model of Lactobacillus acidipiscis ACA DC 1533, version 2.01. It holds 64 reactions and 24 genes.
Reactions are grouped by the subsystem they have in other AGORA2 strains.

1. CDP-glycerol polyglycerophosphate glycerophosphotransferase
   N-Acetyl-beta-D-mannosaminyl-1,4-N-acetyl-D- glucosaminyldiphosphoundecaprenol + 45 CDPglycerol <=> 45 CMP + 45 proton + Prenol-45n teichoic acid  (cytoplasm)
   Genes: (Lacidipiscis_RS09635 or Lacidipiscis_RS02300) and Lacidipiscis_RS04650
   MetaNetX MNXR28650

2. D-alanine-polyphosphoribitol ligase
   45 D-alanine + 45 ATP + Prenol-45n teichoic acid => 45 AMP + 45 Water + 45 Diphosphate + Prenol-45n teichoic acid-alanine substituted  (cytoplasm)
   Genes: unknown genes and Lacidipiscis_RS05410
   MetaNetX MNXR28649

3. Teichoic acid D-alanine substituted export
   Peptidoglycan polymer (n-1 subunits) + Prenol-45n teichoic acid-alanine substituted <=> glycerol teichoic acid (n=45), linked, D-ala substituted + Undecaprenyl phosphate  (cytoplasm)
   Genes: unknown gene and Lacidipiscis_RS04665
   MetaNetX MNXR28654

4. UDP-N-acetylglucosamine:undecaprenylphosphate N-acetylglucosamine -1-phosphate transferase, EC 2.7.8.33
   UDP-N-acetyl-alpha-D-glucosamine(2-) + Undecaprenyl phosphate => UMP + Undecaprenyl diphospho N-acetyl-glucosamine  (cytoplasm)
   Genes: Lacidipiscis_RS12690
   MetaNetX MNXR81467

5. Minor teichoic acid synthesis (n=30)
   Water + 30 UDP-N-acetyl-D-galactosamine(2-) + 30 UDPglucose <=> minor teichoic acid (acetylgalactosamine glucose phosphate, n=30) + 30 UDP + 30 UMP  (cytoplasm)
   MetaNetX MNXR84311

6. teichuronic acid n=45 unlinked GalNAc-GlcA repeated
   45 UDP-N-acetyl-D-galactosamine(2-) + 45 UDP-D-glucuronate <=> 45 proton + teichuronic acid (GlcA + GalNac, 45 repeating unit) + 45 UDP + 45 UMP  (cytoplasm)
   Genes: unknown genes and Lacidipiscis_RS00595 and unknown genes
   MetaNetX MNXR67395

7. phospho-N-acetylmuramoyl-pentapeptide-transferase (gamma-glutamate), EC 2.7.8.13
   UDP-N-acetylmuramoyl-L-alanyl-gamma-D-glutamyl-L-lysyl-D-alanyl-D-alanine + Undecaprenyl phosphate => Undecaprenyl-diphospho-N-acetylmuramoyl-L-alanyl-gamma-D-glutamyl-L-lysyl-D-alanyl-D-alanine + UMP  (cytoplasm)
   Genes: Lacidipiscis_RS03425
   MetaNetX MNXR55822

8. UDP-N-acetylglucosamine-N-acetylmuramyl-(pentapeptide)pyrophosphoryl-undecaprenol N-acetylglucosamine transferase, EC 2.4.1.227
   Undecaprenyl-diphospho-N-acetylmuramoyl-L-alanyl-gamma-D-glutamyl-L-lysyl-D-alanyl-D-alanine + UDP-N-acetyl-alpha-D-glucosamine(2-) => proton + Undecaprenyl-diphospho-N-acetylmuramoyl-(N-acetylglucosamine)-L-alanyl-gamma-D-glutamyl-L-lysyl-D-alanyl-D-alanine + UDP  (cytoplasm)
   Genes: Lacidipiscis_RS03415
   MetaNetX MNXR55984

9. glutamine synthetase (uaaGgla), EC 6.3.1.2
   ATP + Ammonium + Undecaprenyl-diphospho-N-acetylmuramoyl-(N-acetylglucosamine)-L-alanyl-gamma-D-glutamyl-L-lysyl-D-alanyl-D-alanine => ADP + proton + hydrogenphosphate + Undecaprenyl-diphospho-N-acetylmuramoyl-(N-acetylglucosamine)-L-alanyl-D-isoglutaminyl-L-lysyl-D-alanyl-D-alanine  (cytoplasm)
   Genes: Lacidipiscis_RS09680
   MetaNetX MNXR83020

10. phospho-N-acetylmuramoyl-pentapeptide-transferase (meso-2,6-diaminopimelate), EC 2.7.8.13
   Undecaprenyl phosphate + UDP-N-acetylmuramoyl-L-alanyl-D-glutamyl-meso-2,6-diaminopimeloyl-D-alanyl-D-alanine => Undecaprenyl-diphospho-N-acetylmuramoyl-L-alanyl-D-glutamyl-meso-2,6-diaminopimeloyl-D-alanyl-D-alanine + UMP  (cytoplasm)
   Genes: Lacidipiscis_RS03425
   MetaNetX MNXR4101

11. UDP-N-acetylglucosamine-N-acetylmuramyl-(pentapeptide)pyrophosphoryl-undecaprenol N-acetylglucosamine transferase, EC 2.4.1.227
   UDP-N-acetyl-alpha-D-glucosamine(2-) + Undecaprenyl-diphospho-N-acetylmuramoyl-L-alanyl-D-glutamyl-meso-2,6-diaminopimeloyl-D-alanyl-D-alanine => proton + Undecaprenyl-diphospho-N-acetylmuramoyl-(N-acetylglucosamine)-L-ala-D-glu-meso-2,6-diaminopimeloyl-D-ala-D-ala + UDP  (cytoplasm)
   Genes: Lacidipiscis_RS03415
   MetaNetX MNXR55985

12. glutamine synthetase (uaagmda), EC 6.3.1.2
   ATP + Ammonium + Undecaprenyl-diphospho-N-acetylmuramoyl-(N-acetylglucosamine)-L-ala-D-glu-meso-2,6-diaminopimeloyl-D-ala-D-ala => ADP + proton + hydrogenphosphate + Undecaprenyl-diphospho-N-acetylmuramoyl-(N-acetylglucosamine)-L-alanyl-D-glutaminyl-meso-2,6-diaminopimeloyl-D-alanyl-D-alanine  (cytoplasm)
   Genes: Lacidipiscis_RS09680
   MetaNetX MNXR83021

13. Peptidoglycan subunit synthesis
   Peptidoglycan polymer (n-1 subunits) + proton + Undecaprenyl-diphospho-N-acetylmuramoyl-(N-acetylglucosamine)-L-ala-D-glu-meso-2,6-diaminopimeloyl-D-ala-D-ala => Peptidoglycan polymer (n subunits) + Carbon dioxide + Undecaprenyl diphosphate  (cytoplasm)
   Genes: Lacidipiscis_RS08355 or Lacidipiscis_RS01855
   MetaNetX MNXR67415

14. undecaprenyl-diphosphatase, EC 3.6.1.27
   Water + Undecaprenyl diphosphate => proton + hydrogenphosphate + Undecaprenyl phosphate  (cytoplasm)
   Genes: Lacidipiscis_RS01570
   MetaNetX MNXR55989

15. Teichoic acid glucose substituted export
   Peptidoglycan polymer (n-1 subunits) + Prenol-45n teichoic acid-glucose substituted <=> glycerol teichoic acid (n=45), linked, glucose substituted + Undecaprenyl phosphate  (cytoplasm)
   Genes: unknown gene and Lacidipiscis_RS04665
   MetaNetX MNXR28653

16. Teichoic acid unsubstituted export
   Peptidoglycan polymer (n-1 subunits) + Prenol-45n teichoic acid <=> glycerol teichoic acid (n=45), linked, unsubstituted + Undecaprenyl phosphate  (cytoplasm)
   Genes: Lacidipiscis_RS04665 and unknown gene
   MetaNetX MNXR28652

17. Polyglycerol-phosphate alpha-glucosyltransferase
   Prenol-45n teichoic acid + 45 UDPglucose <=> 45 proton + Prenol-45n teichoic acid-glucose substituted + 45 UDP  (cytoplasm)
   Genes: Lacidipiscis_RS00580
   MetaNetX MNXR80491

18. glucosamine-1-phosphate N-acetyltransferase, EC 2.3.1.157
   Acetyl-CoA + D-Glucosamine 1-phosphate => N-Acetyl-D-glucosamine 1-phosphate + Coenzyme A + proton  (cytoplasm)
   Genes: Lacidipiscis_RS08340 and Lacidipiscis_RS08340
   MetaNetX MNXR2417

19. glutamine synthetase (uaaAgld), EC 6.3.1.2
   ATP + Ammonium + Undecaprenyl-diphospho-N-acetylmuramoyl-(N-acetylglucosamine)-L-alanyl-D-glutamyl-L-lysyl-D-alanyl-D-alanine => ADP + proton + hydrogenphosphate + Undecaprenyl-diphospho-N-acetylmuramoyl-(N-acetylglucosamine)-L-alanyl-D-glutaminyl-L-lysyl-D-alanyl-D-alanine  (cytoplasm)
   Genes: Lacidipiscis_RS09680
   MetaNetX MNXR83019

20. Hexadecanoyl(palmitoyl)-glycerol-3-phosphate O-acyltransferase
   Glycerol 3-phosphate + fa6coa,Iso-C16:0 CoA Isohexadecanoyl-CoA <=> 1-hexadecanoyl-sn-glycerol 3-phosphate + Coenzyme A  (cytoplasm)
   Genes: Lacidipiscis_RS03510 and Lacidipiscis_RS09760
   MetaNetX MNXR80496

21. isoheptadecanoyl-UDP-glucosyltransferase (monoglucosyl)
   1,2-Diisoheptadecanoyl-sn-glycerol + UDPglucose <=> proton + Monoglucosyl-1,2 diisoheptadecanoylglycerol + UDP  (cytoplasm)
   MetaNetX MNXR80528

22. isoheptadecanoyl-UDP-glucosyltransferase (diglucosyl)
   Monoglucosyl-1,2 diisoheptadecanoylglycerol + UDPglucose <=> Diglucosyl-1,2 diisoheptadecanoylglycerol + proton + UDP  (cytoplasm)
   MetaNetX MNXR80519

23. isoheptadecanoyl-lipoteichoic acid synthesis (n=24), linked, unsubstituted, EC 2.7.8.12
   24 CDPglycerol + Diglucosyl-1,2 diisoheptadecanoylglycerol <=> 24 CMP + 24 proton + Isoheptadecanoyllipoteichoic acid (n=24), linked, unsubstituted  (cytoplasm)
   Genes: Lacidipiscis_RS04650
   MetaNetX MNXR28749

24. Isoheptadecanoyl-lipoteichoic acid synthesis n=24 linked glucose substituted
   Isoheptadecanoyllipoteichoic acid (n=24), linked, unsubstituted + 24 UDPglucose <=> 24 proton + Isoheptadecanoyllipoteichoic acid (n=24), linked, glucose substituted + 24 UDP  (cytoplasm)
   Genes: Lacidipiscis_RS00580
   MetaNetX MNXR80537

25. Isoheptadecanoyl-lipoteichoic acid synthesis n=24 unlinked D-alanine substituted
   24 D-alanine + 24 ATP + Isoheptadecanoyllipoteichoic acid (n=24), linked, unsubstituted => 24 AMP + 24 Water + Isoheptadecanoyllipoteichoic acid (n=24), linked, D-alanine substituted + 24 Diphosphate  (cytoplasm)
   MetaNetX MNXR28776

26. isoheptadecanoyl-lipoteichoic acid synthesis (n=24), linked, N-acetylglucosamine substituted, EC 2.7.8.-
   Isoheptadecanoyllipoteichoic acid (n=24), linked, unsubstituted + 24 UDP-N-acetyl-alpha-D-glucosamine(2-) <=> 24 proton + Isoheptadecanoyllipoteichoic acid (n=24), linked, N-acetyl-D-glucosamine + 24 UDP  (cytoplasm)
   Genes: Lacidipiscis_RS12690
   MetaNetX MNXR67457

27. phosphoglucosamine mutase, EC 5.4.2.10
   D-Glucosamine 1-phosphate <=> D-Glucosamine 6-phosphate  (cytoplasm)
   Genes: Lacidipiscis_RS12575 or Lacidipiscis_RS00045
   MetaNetX MNXR4183

28. Stearoyl-glycerol-3-phosphate O-acyltransferase
   Glycerol 3-phosphate + Stearoyl-CoA (n-C18:0CoA) => 1-octadecanoyl-sn-glycerol 3-phosphate + Coenzyme A  (cytoplasm)
   Genes: Lacidipiscis_RS09760 and Lacidipiscis_RS03510
   MetaNetX MNXR92341

29. Stearoyl-UDP-glucosyltransferase monoglucosyl
   1,2-Diacyl-sn-glycerol (dioctadecanoyl, n-C18:0) + UDPglucose => proton + Monoglucosyl-1,2 distearoylglycerol + UDP  (cytoplasm)
   MetaNetX MNXR94335

30. Stearoyl-UDP-glucosyltransferase diglucosyl
   Monoglucosyl-1,2 distearoylglycerol + UDPglucose => Diglucosyl-1,2 distearoylglycerol + proton + UDP  (cytoplasm)
   MetaNetX MNXR80518

31. stearoyl-lipoteichoic acid synthesis (n=24), linked, unsubstituted, EC 2.7.8.12
   24 CDPglycerol + Diglucosyl-1,2 distearoylglycerol <=> 24 CMP + 24 proton + Stearoyllipoteichoic acid (n=24), linked, unsubstituted  (cytoplasm)
   Genes: Lacidipiscis_RS04650
   MetaNetX MNXR28748

32. Stearoyl-lipoteichoic acsd synthesis n=24 linked glucose substituted
   Stearoyllipoteichoic acid (n=24), linked, unsubstituted + 24 UDPglucose <=> 24 proton + Stearoyllipoteichoic acid (n=24), linked, glucose substituted + 24 UDP  (cytoplasm)
   Genes: Lacidipiscis_RS00580
   MetaNetX MNXR80536

33. Stearoyl-lipoteichoic acid synthesis n=24 unlinked D-alanine substituted
   24 D-alanine + 24 ATP + Stearoyllipoteichoic acid (n=24), linked, unsubstituted => 24 AMP + 24 Water + 24 Diphosphate + Stearoyllipoteichoic acid (n=24), linked, D-alanine substituted  (cytoplasm)
   MetaNetX MNXR28775

34. stearoyl-lipoteichoic acid synthesis (n=24), linked, N-acetylglucosamine substituted, EC 2.7.8.-
   Stearoyllipoteichoic acid (n=24), linked, unsubstituted + 24 UDP-N-acetyl-alpha-D-glucosamine(2-) <=> 24 proton + Stearoyllipoteichoic acid (n=24), linked, N-acetyl-D-glucosamine + 24 UDP  (cytoplasm)
   Genes: Lacidipiscis_RS12690
   MetaNetX MNXR67456

35. Tetradecanoyl-CoA(myristoyl)-glycerol-3-phosphate O-acyltransferase
   Glycerol 3-phosphate + Tetradecanoyl-CoA (n-C14:0CoA) <=> 1-tetradecanoyl-sn-glycerol 3-phosphate + Coenzyme A  (cytoplasm)
   Genes: Lacidipiscis_RS03510 and Lacidipiscis_RS09760
   MetaNetX MNXR28660

36. DTDP-4-Dehydrorhamnose 3, 5-Epimerase, EC 5.1.3.13
   dTDP-4-dehydro-6-deoxy-alpha-D-glucose(2-) => dTDP-4-dehydro-6-deoxy-L-mannose(2-)  (cytoplasm)
   Genes: Lacidipiscis_RS04010
   MetaNetX MNXR74752

37. myristoyl-lipoteichoic acid synthesis (n=24), linked, unsubstituted, EC 2.7.8.12
   24 CDPglycerol + Diglucosyl-1,2 dimyristoylglycerol <=> 24 CMP + 24 proton + Myristoyllipoteichoic acid (n=24), linked, unsubstituted  (cytoplasm)
   Genes: Lacidipiscis_RS04650
   MetaNetX MNXR28747

38. Myristoyl-lipoteichoic acid synthesis n=24 linked glucose substituted
   Myristoyllipoteichoic acid (n=24), linked, unsubstituted + 24 UDPglucose <=> 24 proton + Myristoyllipoteichoic acid (n=24), linked, glucose substituted + 24 UDP  (cytoplasm)
   Genes: Lacidipiscis_RS00580
   MetaNetX MNXR80535

39. myristoyl-lipoteichoic acid synthesis (n=24), linked, N-acetylglucosamine substituted, EC 2.7.8.-
   Myristoyllipoteichoic acid (n=24), linked, unsubstituted + 24 UDP-N-acetyl-alpha-D-glucosamine(2-) <=> 24 proton + Myristoyllipoteichoic acid (n=24), linked, N-acetyl-D-glucosamine + 24 UDP  (cytoplasm)
   Genes: Lacidipiscis_RS12690
   MetaNetX MNXR67455

40. palmitoyl-lipoteichoic acid synthesis (n=24), linked, unsubstituted, EC 2.7.8.12
   24 CDPglycerol + Diglucosyl-1,2 dipalmitoylglycerol <=> 24 CMP + 24 proton + Palmitoyllipoteichoic acid (n=24), linked, unsubstituted  (cytoplasm)
   Genes: Lacidipiscis_RS04650
   MetaNetX MNXR28746

41. Palmitoyl-lipoteichoic acid synthesis n=24 linked glucose substituted
   Palmitoyllipoteichoic acid (n=24), linked, unsubstituted + 24 UDPglucose <=> 24 proton + Palmitoyllipoteichoic acid (n=24), linked, glucose substituted + 24 UDP  (cytoplasm)
   Genes: Lacidipiscis_RS00580
   MetaNetX MNXR80534

42. palmitoyl-lipoteichoic acid synthesis (n=24), linked, N-acetylglucosamine substituted, EC 2.7.8.-
   Palmitoyllipoteichoic acid (n=24), linked, unsubstituted + 24 UDP-N-acetyl-alpha-D-glucosamine(2-) <=> 24 proton + Palmitoyllipoteichoic acid (n=24), linked, N-acetyl-D-glucosamine + 24 UDP  (cytoplasm)
   Genes: Lacidipiscis_RS12690
   MetaNetX MNXR67454

43. anteisopentadecanoyl-lipoteichoic acid synthesis (n=24), linked, unsubstituted, EC 2.7.8.12
   24 CDPglycerol + Diglucosyl-1,2 dianteisopentadecanoylglycerol <=> Anteisopentadecanoyllipoteichoic acid (n=24), linked, unsubstituted + 24 CMP + 24 proton  (cytoplasm)
   Genes: Lacidipiscis_RS04650
   MetaNetX MNXR28753

44. Anteisopentadecanoyl-lipoteichoic acid synthesis n=24 linked glucose substituted
   Anteisopentadecanoyllipoteichoic acid (n=24), linked, unsubstituted + 24 UDPglucose <=> Anteisopentadecanoyllipoteichoic acid (n=24), linked, glucose substituted + 24 proton + 24 UDP  (cytoplasm)
   Genes: Lacidipiscis_RS00580
   MetaNetX MNXR80541

45. anteisopentadecanoyl-lipoteichoic acid synthesis (n=24), linked, N-acetylglucosamine substituted, EC 2.7.8.-
   Anteisopentadecanoyllipoteichoic acid (n=24), linked, unsubstituted + 24 UDP-N-acetyl-alpha-D-glucosamine(2-) <=> Anteisopentadecanoyllipoteichoic acid (n=24), linked, N-acetyl-D-glucosamine + 24 proton + 24 UDP  (cytoplasm)
   Genes: Lacidipiscis_RS12690
   MetaNetX MNXR67461

46. anteisoheptadecanoyl-lipoteichoic acid synthesis (n=24), linked, unsubstituted, EC 2.7.8.12
   24 CDPglycerol + Diglucosyl-1,2 dianteisoheptadecanoylglycerol <=> Anteisoheptadecanoyllipoteichoic acid (n=24), linked, unsubstituted + 24 CMP + 24 proton  (cytoplasm)
   Genes: Lacidipiscis_RS04650
   MetaNetX MNXR28750

47. Anteisoheptadecanoyl-lipoteichoic acid synthesis n=24 linked glucose substituted
   Anteisoheptadecanoyllipoteichoic acid (n=24), linked, unsubstituted + 24 UDPglucose <=> Anteisoheptadecanoyllipoteichoic acid (n=24), linked, glucose substituted + 24 proton + 24 UDP  (cytoplasm)
   Genes: Lacidipiscis_RS00580
   MetaNetX MNXR80538

48. Anteisoheptadecanoyl-lipoteichoic acid synthesis n=24 unlinked D-alanine substituted
   Anteisoheptadecanoyllipoteichoic acid (n=24), linked, unsubstituted + 24 D-alanine + 24 ATP => Anteisoheptadecanoyllipoteichoic acid (n=24), linked, D-alanine substituted + 24 AMP + 24 Water + 24 Diphosphate  (cytoplasm)
   MetaNetX MNXR28777

49. anteisoheptadecanoyl-lipoteichoic acid synthesis (n=24), linked, N-acetylglucosamine substituted, EC 2.7.8.-
   Anteisoheptadecanoyllipoteichoic acid (n=24), linked, unsubstituted + 24 UDP-N-acetyl-alpha-D-glucosamine(2-) <=> Anteisoheptadecanoyllipoteichoic acid (n=24), linked, N-acetyl-D-glucosamine + 24 proton + 24 UDP  (cytoplasm)
   Genes: Lacidipiscis_RS12690
   MetaNetX MNXR67458

50. isotetradecanoyl-lipoteichoic acid synthesis (n=24), linked, unsubstituted, EC 2.7.8.12
   24 CDPglycerol + Diglucosyl-1,2 diisotetradecanoylglycerol <=> 24 CMP + 24 proton + Isotetradecanoyllipoteichoic acid (n=24), linked, unsubstituted  (cytoplasm)
   Genes: Lacidipiscis_RS04650
   MetaNetX MNXR28751

51. Isotetradecanoyl-lipoteichoic acid synthesis n=24 linked glucose substituted
   Isotetradecanoyllipoteichoic acid (n=24), linked, unsubstituted + 24 UDPglucose <=> 24 proton + Isotetradecanoyllipoteichoic acid (n=24), linked, glucose substituted + 24 UDP  (cytoplasm)
   Genes: Lacidipiscis_RS00580
   MetaNetX MNXR80539

52. isotetradecanoyl-lipoteichoic acid synthesis (n=24), linked, N-acetylglucosamine substituted, EC 2.7.8.-
   Isotetradecanoyllipoteichoic acid (n=24), linked, unsubstituted + 24 UDP-N-acetyl-alpha-D-glucosamine(2-) <=> 24 proton + Isotetradecanoyllipoteichoic acid (n=24), linked, N-acetyl-D-glucosamine + 24 UDP  (cytoplasm)
   Genes: Lacidipiscis_RS12690
   MetaNetX MNXR67459

53. isopentadecanoyl-lipoteichoic acid synthesis (n=24), linked, unsubstituted, EC 2.7.8.12
   24 CDPglycerol + Diglucosyl-1,2 diisopentadecanoylglycerol <=> 24 CMP + 24 proton + Isopentadecanoyllipoteichoic acid (n=24), linked, unsubstituted  (cytoplasm)
   Genes: Lacidipiscis_RS04650
   MetaNetX MNXR28752

54. Isopentadecanoyl-lipoteichoic acid synthesis n=24 linked glucose substituted
   Isopentadecanoyllipoteichoic acid (n=24), linked, unsubstituted + 24 UDPglucose <=> 24 proton + Isopentadecanoyllipoteichoic acid (n=24), linked, glucose substituted + 24 UDP  (cytoplasm)
   Genes: Lacidipiscis_RS00580
   MetaNetX MNXR80540

55. isopentadecanoyl-lipoteichoic acid synthesis (n=24), linked, N-acetylglucosamine substituted, EC 2.7.8.-
   Isopentadecanoyllipoteichoic acid (n=24), linked, unsubstituted + 24 UDP-N-acetyl-alpha-D-glucosamine(2-) <=> 24 proton + Isopentadecanoyllipoteichoic acid (n=24), linked, N-acetyl-D-glucosamine + 24 UDP  (cytoplasm)
   Genes: Lacidipiscis_RS12690
   MetaNetX MNXR67460

56. isohexadecanoyl-lipoteichoic acid synthesis (n=24), linked, unsubstituted, EC 2.7.8.12
   24 CDPglycerol + Diglucosyl-1,2 diisohexadecanoylglycerol <=> 24 CMP + 24 proton + Isohexadecanoyllipoteichoic acid (n=24), linked, unsubstituted  (cytoplasm)
   Genes: Lacidipiscis_RS04650
   MetaNetX MNXR28754

57. Isohexadecanoyl-lipoteichoic acid synthesis n=24 linked glucose substituted
   Isohexadecanoyllipoteichoic acid (n=24), linked, unsubstituted + 24 UDPglucose <=> 24 proton + Isohexadecanoyllipoteichoic acid (n=24), linked, glucose substituted + 24 UDP  (cytoplasm)
   Genes: Lacidipiscis_RS00580
   MetaNetX MNXR80542

58. isohexadecanoyl-lipoteichoic acid synthesis (n=24), linked, N-acetylglucosamine substituted, EC 2.7.8.-
   Isohexadecanoyllipoteichoic acid (n=24), linked, unsubstituted + 24 UDP-N-acetyl-alpha-D-glucosamine(2-) <=> 24 proton + Isohexadecanoyllipoteichoic acid (n=24), linked, N-acetyl-D-glucosamine + 24 UDP  (cytoplasm)
   Genes: Lacidipiscis_RS12690
   MetaNetX MNXR67462

59. UDP-N-acetylenolpyruvoylglucosamine reductase, EC 1.1.1.158
   proton + Nicotinamide adenine dinucleotide phosphate - reduced + UDP-N-acetyl-3-O-(1-carboxyvinyl)-D-glucosamine => Nicotinamide adenine dinucleotide phosphate + UDP-N-acetylmuramate  (cytoplasm)
   Genes: Lacidipiscis_RS12595
   MetaNetX MNXR55988

60. UDP-N-acetylmuramoyl-L-alanine synthetase, EC 6.3.2.8
   L-alanine + ATP + UDP-N-acetylmuramate => ADP + proton + hydrogenphosphate + UDP-N-acetylmuramoyl-L-alanine  (cytoplasm)
   Genes: Lacidipiscis_RS05770
   MetaNetX MNXR55986

61. UDP-N-acetylmuramoyl-L-alanyl-D-glutamate synthetase, EC 6.3.2.9
   ATP + D-Glutamate + UDP-N-acetylmuramoyl-L-alanine => ADP + proton + hydrogenphosphate + UDP-N-acetylmuramoyl-L-alanyl-D-glutamate  (cytoplasm)
   Genes: Lacidipiscis_RS03420
   MetaNetX MNXR5205

62. UDP-N-acetylmuramoyl-L-alanyl-D-glutamyl-meso-2,6-diaminopimelate synthetase, EC 6.3.2.13
   meso-2,6-Diaminoheptanedioate + ATP + UDP-N-acetylmuramoyl-L-alanyl-D-glutamate => ADP + proton + hydrogenphosphate + UDP-N-acetylmuramoyl-L-alanyl-D-gamma-glutamyl-meso-2,6-diaminopimelate  (cytoplasm)
   MetaNetX MNXR5186

63. UDP-N-acetylmuramoyl-L-alanyl-D-glutamyl-meso-2,6-diaminopimeloyl-D-alanyl-D-alanine synthetase, EC 6.3.2.15
   D-Alanyl-D-alanine + ATP + UDP-N-acetylmuramoyl-L-alanyl-D-gamma-glutamyl-meso-2,6-diaminopimelate => ADP + proton + hydrogenphosphate + UDP-N-acetylmuramoyl-L-alanyl-D-glutamyl-meso-2,6-diaminopimeloyl-D-alanyl-D-alanine  (cytoplasm)
   MetaNetX MNXR5251

64. Undecaprenyl diphosphate synthase, EC 2.5.1.31
   Farnesyl diphosphate + 8 Isopentenyl diphosphate => 8 Diphosphate + Undecaprenyl diphosphate  (cytoplasm)
   Genes: Lacidipiscis_RS09830
   MetaNetX MNXR55990